Glutathione biosynthesis in Testicularia cyperi

Class: Sulfur metabolism. Proteins placed by automatic annotation (unreviewed entries).

Sub-pathway: glutathione from L-cysteine and L-glutamate
Step 1 of 2: glutamate--cysteine ligase (EC 6.3.2.2). Genes: BCV70DRAFT_101890 (A0A317XED7)
  L-cysteine + L-glutamate + ATP = gamma-L-glutamyl-L-cysteine + ADP + phosphate + H(+) [RHEA:13285]
Step 2 of 2: glutathione synthase (EC 6.3.2.3). Genes: BCV70DRAFT_200884 (A0A317XN74)
  gamma-L-glutamyl-L-cysteine + glycine + ATP = glutathione + ADP + phosphate + H(+) [RHEA:13557]
